# Quorum sensing - Planococcus dechangensis
KEGG pathway pdec02024
Organism: Planococcus dechangensis (Prokaryotes > Bacteria > Bacilli > Planococcus)
Projected from a reference pathway through KEGG orthologs, so not all of it need apply to this organism.
Class: Cellular Processes > Cellular community - prokaryotes

Interactions and regulation (reference wiring, genes placed by orthology)
* Oxygen activates H1Q58_12780 [ciaH].
* H1Q58_12780 [ciaH] activates H1Q58_12785 [ciaR] by phosphorylation.
* H1Q58_13515 [luxS] is linked to R-THMF (relation type not given).
* H1Q58_13225 [spo0F] activates spo0A by phosphorylation.
* H1Q58_07070 [spo0B] activates spo0A by phosphorylation.

Genes
* H1Q58_13515: S-ribosylhomocysteine lyase [K07173; EC 4.4.1.21]
* hfq (H1Q58_09745): RNA chaperone Hfq [K03666]
* trpE (H1Q58_01515): anthranilate synthase component I [K01657; EC 4.1.3.27]
* H1Q58_01520: aminodeoxychorismate/anthranilate synthase component II [K01658; EC 4.1.3.27]
* H1Q58_08405: ABC transporter substrate-binding protein [K02055]
* H1Q58_08415: ABC transporter permease subunit [K02053]
* H1Q58_08410: ABC transporter permease subunit [K02054]
* H1Q58_04045: AMP-binding protein [K01897; EC 6.2.1.3]
* H1Q58_05435: fatty acid--CoA ligase family protein [K01897; EC 6.2.1.3]
* H1Q58_06775: AMP-binding protein [K01897; EC 6.2.1.3]
* H1Q58_15750: Crp/Fnr family transcriptional regulator [K10914]
* ribD (H1Q58_02205): bifunctional diaminohydroxyphosphoribosylaminopyrimidine deaminase/5-amino-6-(5-phosphoribosylamino)uracil reductase RibD [K11752; EC 3.5.4.26, 1.1.1.193]
* H1Q58_12755: DMT family transporter [K09936]
* H1Q58_12765: DMT family transporter [K09936]
* H1Q58_12780: sensor histidine kinase [K14982; EC 2.7.13.3]
* H1Q58_12785: response regulator transcription factor [K14983]
* H1Q58_03845: peptide ABC transporter substrate-binding protein [K15580]
* H1Q58_10950: peptide ABC transporter substrate-binding protein [K15580]
* H1Q58_10945: ABC transporter permease [K15581]
* H1Q58_10940: ABC transporter permease [K15582]
* H1Q58_10935: ABC transporter ATP-binding protein [K15583]
* H1Q58_10930: ABC transporter ATP-binding protein [K10823]
* H1Q58_04985: ABC transporter substrate-binding protein [K02035]
* H1Q58_10975: oligopeptide ABC transporter substrate-binding protein [K02035]
* H1Q58_14890: ABC transporter substrate-binding protein [K02035]
* H1Q58_04990: ABC transporter permease [K02033]
* H1Q58_10970: ABC transporter permease [K02033]
* H1Q58_13430: ABC transporter permease subunit [K02033]
* H1Q58_14885: ABC transporter permease [K02033]
* H1Q58_04995: ABC transporter permease [K02034]
* H1Q58_10965: ABC transporter permease [K02034]
* H1Q58_13425: ABC transporter permease subunit [K02034]
* H1Q58_14880: ABC transporter permease [K02034]
* H1Q58_04975: ABC transporter ATP-binding protein [K02031]
* H1Q58_10985: ABC transporter ATP-binding protein [K02031]
* H1Q58_14905: ABC transporter ATP-binding protein [K02031]
* H1Q58_04980: dipeptide ABC transporter ATP-binding protein [K02032]
* H1Q58_10980: ABC transporter ATP-binding protein [K02032]
* H1Q58_12990: ATP-binding cassette domain-containing protein [K02032]
* yidC (H1Q58_02620): membrane protein insertase YidC [K03217]
* yidC (H1Q58_16265): membrane protein insertase YidC [K03217]
* H1Q58_05460: competence protein ComK [K02250]
* H1Q58_11645: competence protein ComK [K02250]
* H1Q58_12245: competence protein ComK [K02250]
* secDF (H1Q58_07125): protein translocase subunit SecDF [K12257]
* secE (H1Q58_00555): preprotein translocase subunit SecE [K03073]
* secG (H1Q58_05645): preprotein translocase subunit SecG [K03075]
* secY (H1Q58_00770): preprotein translocase subunit SecY [K03076]
* yajC (H1Q58_07115): preprotein translocase subunit YajC [K03210]
* secA (H1Q58_11135): preprotein translocase subunit SecA [K03070; EC 7.4.2.8]
* ftsY (H1Q58_10075): signal recognition particle-docking protein FtsY [K03110]
* ffh (H1Q58_10065): signal recognition particle protein [K03106; EC 3.6.5.4]
* H1Q58_11175: response regulator transcription factor [K07692]
* H1Q58_13225: response regulator [K02490]
* H1Q58_07070: Spo0B domain-containing protein [K06375; EC 2.7.-.-]
* spo0A (H1Q58_07750): sporulation transcription factor Spo0A [K07699]
* H1Q58_04515: helix-turn-helix transcriptional regulator [K20480]
* H1Q58_11225: helix-turn-helix transcriptional regulator [K20480]
